Pathway: Histidine metabolism - Pedobacter mucosus
KEGG pathway pmuo00340
Organism: Pedobacter mucosus (Prokaryotes > Bacteria > Bacteroidota > Pedobacter)
The steps and any description are KEGG's general ones. This genome's genes are matched to them by orthology.
Class: Metabolism > Amino acid metabolism

## Histidine biosynthesis, PRPP => histidine (module M00026, complete in this genome)
1. 5-Phospho-alpha-D-ribose 1-diphosphate <=> 1-(5-Phospho-D-ribosyl)-ATP. 1-(5-Phospho-D-ribosyl)-ATP + Diphosphate <=> ATP + 5-Phospho-alpha-D-ribose 1-diphosphate (R01071, EC 2.4.2.17). Catalysed by ATP phosphoribosyltransferase: hisG (LOK61_03590).
2. 1-(5-Phospho-D-ribosyl)-ATP => Phosphoribosyl-AMP. 1-(5-Phospho-D-ribosyl)-ATP + H2O <=> Phosphoribosyl-AMP + Diphosphate (R04035, EC 3.6.1.31). Catalysed by phosphoribosyl-AMP cyclohydrolase / phosphoribosyl-ATP pyrophosphohydrolase: hisIE (LOK61_03550).
3. Phosphoribosyl-AMP => 5-(5-Phospho-D-ribosylaminoformimino)-1-(5-phosphoribosyl)-imidazole-4-carboxamide. Phosphoribosyl-AMP + H2O <=> 5-(5-Phospho-D-ribosylaminoformimino)-1-(5-phosphoribosyl)-imidazole-4-carboxamide (R04037, EC 3.5.4.19). Catalysed by phosphoribosyl-AMP cyclohydrolase / phosphoribosyl-ATP pyrophosphohydrolase: hisIE.
4. 5-(5-Phospho-D-ribosylaminoformimino)-1-(5-phosphoribosyl)-imidazole-4-carboxamide <=> N-(5'-Phospho-D-1'-ribulosylformimino)-5-amino-1-(5''-phospho-D-ribosyl)-4-imidazolecarboxamide (R04640, EC 5.3.1.16). Catalysed by phosphoribosylformimino-5-aminoimidazole carboxamide ribotide isomerase: hisA (LOK61_03565).
5. N-(5'-Phospho-D-1'-ribulosylformimino)-5-amino-1-(5''-phospho-D-ribosyl)-4-imidazolecarboxamide => D-erythro-1-(Imidazol-4-yl)glycerol 3-phosphate. N-(5'-Phospho-D-1'-ribulosylformimino)-5-amino-1-(5''-phospho-D-ribosyl)-4-imidazolecarboxamide + L-Glutamine <=> D-erythro-1-(Imidazol-4-yl)glycerol 3-phosphate + 1-(5'-Phosphoribosyl)-5-amino-4-imidazolecarboxamide + L-Glutamate (R04558, EC 4.3.2.10). Catalysed by imidazole glycerol-phosphate synthase subunit HisF: hisF (LOK61_03555); imidazole glycerol-phosphate synthase subunit HisH: hisH (LOK61_03570).
6. D-erythro-1-(Imidazol-4-yl)glycerol 3-phosphate => 3-(Imidazol-4-yl)-2-oxopropyl phosphate. D-erythro-1-(Imidazol-4-yl)glycerol 3-phosphate <=> 3-(Imidazol-4-yl)-2-oxopropyl phosphate + H2O (R03457, EC 4.2.1.19). Catalysed by imidazoleglycerol-phosphate dehydratase / histidinol-phosphatase: hisB (LOK61_03575).
7. 3-(Imidazol-4-yl)-2-oxopropyl phosphate <=> L-Histidinol phosphate. L-Histidinol phosphate + 2-Oxoglutarate <=> 3-(Imidazol-4-yl)-2-oxopropyl phosphate + L-Glutamate (R03243, EC 2.6.1.9). Catalysed by histidinol-phosphate aminotransferase: hisC (LOK61_03580).
8. L-Histidinol phosphate => L-Histidinol. L-Histidinol phosphate + H2O <=> L-Histidinol + Orthophosphate (R03013, EC 3.1.3.15). Catalysed by imidazoleglycerol-phosphate dehydratase / histidinol-phosphatase: hisB.
9. L-Histidinol => L-Histidinal. L-Histidinol + NAD+ <=> L-Histidinal + NADH + H+ (R03012, EC 1.1.1.23). Catalysed by histidinol dehydrogenase: hisD (LOK61_03585).
10. L-Histidinal => L-Histidine. L-Histidinal + H2O + NAD+ <=> L-Histidine + NADH + H+ (R01163, EC 1.1.1.23). Catalysed by histidinol dehydrogenase: hisD.

## Further reactions
N-Formimino-L-glutamate => L-Glutamate. N-Formimino-L-glutamate + H2O <=> L-Glutamate + Formamide (R02285, EC 3.5.3.8). Catalysed by formiminoglutamase: LOK61_18695.
L-Histidine => Hercynine. L-Histidine + 3 S-Adenosyl-L-methionine + H+ <=> Hercynine + 3 S-Adenosyl-L-homocysteine (R01169, EC 2.1.1.44). Catalysed by L-histidine Nalpha-methyltransferase: LOK61_05665.

## Modules complete in this genome
Histidine biosynthesis, PRPP => histidine (M00026)
